# Mucin type O-glycan biosynthesis - Pelecanus crispus (Dalmatian pelican)
KEGG pathway pcri00512
Organism: Pelecanus crispus (Dalmatian pelican) (Eukaryotes > Animals > Birds > other Neoaves)
Genes are placed on KEGG's reference pathway by orthology. The organism may not use every step.
Class: Metabolism > Glycan biosynthesis and metabolism

## O-glycan biosynthesis, mucin type core (module M00056, partly present)
1. [Protein]-L-serine + UDP-N-acetyl-D-galactosamine => Tn antigen. UDP-N-acetyl-D-galactosamine + [Protein]-L-serine <=> UDP + Tn antigen (R05907, EC 2.4.1.41). Catalysed by polypeptide N-acetylgalactosaminyltransferase: GALNT8 (104027498), GALNT1 (104027690), GALNT3 (104028481), GALNT2 (104029383), GALNT11 (104030135), GALNT10 (104031480), GALNT7 (104031748), 104032506, GALNTL6 (104033271), GALNT16 (104035427), GALNT4 (104035591), GALNT15 (104036168).
2. Tn antigen => Thomsen-Friedenreich antigen. UDP-D-galactose + Tn antigen <=> UDP + Thomsen-Friedenreich antigen (R05908, EC 2.4.1.122). Catalysed by glycoprotein-N-acetylgalactosamine 3-beta-galactosyltransferase: C1GALT1 (104029430); C1GALT1-specific chaperone 1: C1GALT1C1 (104024324).
3. Thomsen-Friedenreich antigen => (Gal)1 (GalNAc)1 (GlcNAc)1 (Ser/Thr)1. UDP-N-acetyl-D-glucosamine + Thomsen-Friedenreich antigen <=> UDP + G00025 (R05912, EC 2.4.1.102). Catalysed by beta-1,3-galactosyl-O-glycosyl-glycoprotein beta-1,6-N-acetylglucosaminyltransferase: GCNT1 (104027187); N-acetylglucosaminyltransferase 3, mucin type: GCNT3 (104035019); beta-1,6-N-acetylglucosaminyltransferase 4: GCNT4 (104027669).
4. From the product of step 1: Tn antigen => (GalNAc)1 (GlcNAc)1 (Ser/Thr)1. Reaction R05909. No gene is listed for this step.
5. (GalNAc)1 (GlcNAc)1 (Ser/Thr)1 => (GalNAc)1 (GlcNAc)2 (Ser/Thr)1. UDP-N-acetyl-D-glucosamine + G00028 <=> UDP + G00029 (R05915, EC 2.4.1.148). Catalysed by N-acetylglucosaminyltransferase 3, mucin type: GCNT3.
6. From the product of step 1: Tn antigen => (GalNAc)1 (GlcNAc)1 (Ser/Thr)1. UDP-N-acetyl-D-glucosamine + Tn antigen <=> UDP + G00031 (R05910, EC 2.4.1.102). Catalysed by beta-1,3-galactosyl-O-glycosyl-glycoprotein beta-1,6-N-acetylglucosaminyltransferase: GCNT1.

## Further reactions
  Tn antigen => Sialyl-Tn antigen. CMP-N-acetylneuraminate + Tn antigen <=> CMP + Sialyl-Tn antigen (R05911, EC 2.4.3.3). Catalysed by alpha-N-acetylgalactosaminide alpha-2,6-sialyltransferase (sialyltransferase 7A): ST6GALNAC1 (104034652).
  Thomsen-Friedenreich antigen => Sialyl T antigen. CMP-N-acetylneuraminate + Thomsen-Friedenreich antigen <=> CMP + Sialyl T antigen (R05913, EC 2.4.3.4). Catalysed by beta-galactoside alpha-2,3-sialyltransferase (sialyltransferase 4A): ST3GAL1 (104035546); beta-galactoside alpha-2,3-sialyltransferase (sialyltransferase 4B): ST3GAL2 (104034393).
  Sialyl T antigen => (Gal)1 (GalNAc)1 (Neu5Ac)2 (Ser/Thr)1. CMP-N-acetylneuraminate + Sialyl T antigen <=> CMP + G00027 (R05914, EC 2.4.3.3, 2.4.3.7). Catalysed by N-acetylgalactosaminide alpha-2,6-sialyltransferase (sialyltransferase 7C): ST6GALNAC3 (104030460); N-acetylgalactosaminide alpha-2,6-sialyltransferase (sialyltransferase 7D): ST6GALNAC4 (104025045); alpha-N-acetylgalactosaminide alpha-2,6-sialyltransferase (sialyltransferase 7A): ST6GALNAC1; alpha-N-acetylgalactosaminide alpha-2,6-sialyltransferase (sialyltransferase 7B): ST6GALNAC2 (104031588).
  Thomsen-Friedenreich antigen => (Gal)1 (GalNAc)1 (Neu5Ac)1 (Ser/Thr)1. CMP-N-acetylneuraminate + Thomsen-Friedenreich antigen <=> CMP + G10794 (R12704, EC 2.4.3.3). Catalysed by alpha-N-acetylgalactosaminide alpha-2,6-sialyltransferase (sialyltransferase 7A): ST6GALNAC1; alpha-N-acetylgalactosaminide alpha-2,6-sialyltransferase (sialyltransferase 7B): ST6GALNAC2.
  Thomsen-Friedenreich antigen => (Gal)1 (GalNAc)1 (GlcNAc)1 (Ser/Thr)1. UDP-N-acetyl-D-glucosamine + Thomsen-Friedenreich antigen <=> UDP + G13153 (R12705). Catalysed by beta-1,3-N-acetylglucosaminyltransferase 3: B3GNT3 (104035360).
  (GalNAc)1 (GlcNAc)1 (Ser/Thr)1 => (Gal)1 (GalNAc)1 (GlcNAc)1 (Ser/Thr)1. UDP-D-galactose + G00031 <=> UDP + G00032 (R07628, EC 2.4.1.-). Catalysed by beta-1,4-galactosyltransferase 5: B4GALT5 (104025656).
